EMBL GEMs Chryseobacterium taihuense CGMCC 1 10941: Pentose phosphate pathway
Organism: Chryseobacterium taihuense CGMCC 1 10941
7 reactions and 7 genes.
The model file names no subsystems; reactions are grouped by the subsystem or pathway that their identifiers have in BiGG, VMH, KEGG or MetaCyc, so a group may be only a fragment of its pathway.

reaction | equation | compartment | EC | gene rule | PMID
Ribose-5-phosphate isomerase | Alpha-D-Ribose 5-phosphate <=> D-Ribulose 5-phosphate | cytosol | 5.3.1.6 | WP_089744659.1 | -
Ribulose 5-phosphate 3-epimerase | D-Ribulose 5-phosphate <=> D-Xylulose 5-phosphate | cytosol | 5.1.3.1 | WP_089741185.1 | -
Transketolase | Alpha-D-Ribose 5-phosphate + D-Xylulose 5-phosphate <=> Glyceraldehyde 3-phosphate + Sedoheptulose 7-phosphate | cytosol | 2.2.1.1 | WP_089742489.1 and WP_089742492.1 | -
Transaldolase | Glyceraldehyde 3-phosphate + Sedoheptulose 7-phosphate <=> D-Erythrose 4-phosphate + D-Fructose 6-phosphate | cytosol | 2.2.1.2 | WP_089741237.1 | -
Sedoheptulose 1,7-bisphosphate D-glyceraldehyde-3-phosphate-lyase | Sedoheptulose 1,7-bisphosphate <=> Dihydroxyacetone phosphate + D-Erythrose 4-phosphate | cytosol | 4.1.2.13 | WP_089744511.1 | -
Transketolase | D-Erythrose 4-phosphate + D-Xylulose 5-phosphate <=> D-Fructose 6-phosphate + Glyceraldehyde 3-phosphate | cytosol | 2.2.1.1 | WP_089742489.1 and WP_089742492.1 | -
Phosphofructokinase (s7p) | ATP + Sedoheptulose 7-phosphate => ADP + H+ + Sedoheptulose 1,7-bisphosphate | cytosol | 2.7.1.11 | WP_089745820.1 | -

Genes: WP_089744511.1, WP_089745820.1, WP_089741185.1, WP_089744659.1, WP_089741237.1, WP_089742489.1, WP_089742492.1